A KEGG organism pathway
Organism: Ornithodoros turicata (relapsing fever tick) (Eukaryotes > Animals > other Arthropods > Chelicerates)
Projected from a reference pathway through KEGG orthologs, so not all of it need apply to this organism.
Only part of this genome's gene assignments is listed here.

Interactions and regulation (reference wiring, genes placed by orthology):
* L-Glutamate is linked to mGluR, Nmdar1, 135394969 [GRIA3] and 135401434 [SLC1A2] (relation type not given).
* mGluR activates Gbeta5/Galphai/Gbeta13F.
* Gbeta5/Galphai/Gbeta13F inhibits 135366884 [ADCY5].
* Calcium cation/Sodium cation is linked to Nmdar1 (relation type not given).
* Sodium cation is linked to 135394969 [GRIA3] (relation type not given).
* Galphas activates 135366884 [ADCY5].
* 135366884 [ADCY5] is linked to Pka-C1 via 3',5'-Cyclic AMP.
* L-Glutamate is linked to 135395174 [SLC17A6_7_8] (relation type not given).
* 4-Aminobutanoate is linked to 135399256 [SLC6A1]/135400248 [SLC6A1] (relation type not given).
* Glycine is linked to 135394174 [SLC6A5_9]/135395040 [SLC6A5_9] (relation type not given).
* 4-Aminobutanoate is linked to VGAT (relation type not given).
* Acetylcholine is linked to mAChR-A (relation type not given).
* mAChR-A activates 135385726 [GNAQ].
* Glycine is linked to VGAT (relation type not given).
* Dopamine is linked to 135371139 [SLC6A3] (relation type not given).
* Serotonin is linked to 135370120 [SLC6A4] (relation type not given).

Genes:
* 135366947: acetylcholinesterase [K01049; EC 3.1.1.7]
* Pkc53E (135391717): classical protein kinase C alpha type [K02677; EC 2.7.11.13]
* mAChR-A (135396744): muscarinic acetylcholine receptor M3 [K04131]
* Pka-C1 (135390555): protein kinase A [K04345; EC 2.7.11.11]
* Gbeta13F (135371057): guanine nucleotide-binding protein G(I)/G(S)/G(T) subunit beta-1 [K04536]
* Gbeta5 (135389122): guanine nucleotide-binding protein subunit beta-5 [K04539]
* mGluR (135400741): metabotropic glutamate receptor 3 [K04606]
* Galphai (135400962): guanine nucleotide-binding protein G(i) subunit alpha [K04630]
* Galphas (135378240): guanine nucleotide-binding protein G(s) subunit alpha [K04632]
* 135385726: guanine nucleotide-binding protein G(q) subunit alpha [K04634]
* 135399256: sodium- and chloride-dependent GABA transporter 1-like isoform X1 [K05034]
* 135400248: sodium- and chloride-dependent GABA transporter 1-like isoform X1 [K05034]
* 135371139: solute carrier family 6 (neurotransmitter transporter, dopamine) member 3 [K05036]
* 135370120: sodium-dependent serotonin transporter-like [K05037]
* 135394174: sodium- and chloride-dependent glycine transporter 1-like isoform X1 [K05038]
* 135395040: sodium- and chloride-dependent glycine transporter 1-like [K05038]
* 135394969: glutamate receptor 3 [K05199]
* Nmdar1 (135400859): glutamate receptor ionotropic, NMDA 1 [K05208]
* 135401434: excitatory amino acid transporter-like [K05613]
* 135366884: adenylate cyclase 5 [K08045; EC 4.6.1.1]
* 135395174: vesicular glutamate transporter 2-like [K12302]
* ChT (135368903): high-affinity choline transporter 1-like [K14387]
* VGAT (135398764): vesicular inhibitory amino acid transporter-like [K15015]

Name of this pathway: Neuroactive ligand signaling - Ornithodoros turicata (relapsing fever tick)
KEGG pathway oti04082
Class: Environmental Information Processing > Signaling molecules and interaction
